Glycolysis in Parascardovia denticolens DSM 10105 JCM 12538

Genome GCF_001042675.1 (Actinomycetota); 9 of 18 orthologous groups present.

- Pgi, Glucose-6-phosphate isomerase (COG0166; EC 5.3.1.9): PSDT_RS01150 (WP_006289567.1, 564 aa)
- RbsK, 6-phosphofructokinase, ribokinase family (COG0524; EC 2.7.1.11): PSDT_RS02075 (WP_006290619.1, 333 aa), PSDT_RS03280 (WP_006289381.1, 317 aa), PSDT_RS03420 (WP_006289354.1, 305 aa), PSDT_RS05150 (WP_006290310.1, 344 aa)
- Fba, Fructose bisphosphate aldolase, class II (COG0191; EC 4.1.2.13): PSDT_RS00430 (WP_006288380.1, 353 aa)
- TpiA, Triosephosphate isomerase (COG0149; EC 5.3.1.1): PSDT_RS04195 (WP_006289190.1, 269 aa)
- GapA, Glyceraldehyde-3-phosphate dehydrogenase (COG0057; EC 1.2.1.12): PSDT_RS03330 (WP_006289371.1, 351 aa)
- Pgk, 3-phosphoglycerate kinase (COG0126; EC 2.7.2.3): PSDT_RS04200 (WP_006289189.1, 398 aa)
- GpmA, Phosphoglycerate mutase, BPG-dependent (COG0588; EC 5.4.2.11): PSDT_RS05810 (WP_006290232.1, 246 aa)
- Eno, Enolase (COG0148; EC 4.2.1.11): PSDT_RS04915 (WP_006289047.1, 431 aa)
- PykF, Pyruvate kinase (COG0469; EC 2.7.1.40): PSDT_RS04740 (WP_006289079.1, 480 aa)
Not found in this genome: Glk (COG0837), Hxk (COG5026), OxdD (COG2140), PfkA (COG0205), Pfk2 (COG4809), Fba1 (COG3588), FbaB (COG1830), GpmI (COG0696), ApgM (COG3635)
